Clusters of the STRING functional association network
Organism: Brevibacillus laterosporus DSM 25
Each line gives the genes, then the name.

accA, accD, accB, accC, C4A76_06205, C4A76_06220, C4A76_06225 -> Ligase activity, forming carbon-carbon bonds
C4A76_04225, C4A76_04220, C4A76_04115, C4A76_05000, C4A76_16455 -> Mixed, incl. Peptidase S58, DmpA, and Peptidase family S66
C4A76_04180, C4A76_04175, C4A76_04170, C4A76_08110, C4A76_08105, C4A76_08100 -> Mixed, incl. Monosaccharide catabolic process, and NUDIX domain
C4A76_02350, rpoE, C4A76_11530, C4A76_11525, C4A76_11520, C4A76_19140, C4A76_19135, C4A76_19130, C4A76_19125, C4A76_25615, C4A76_12720, C4A76_12725, C4A76_24305, C4A76_12445, C4A76_12060, C4A76_17105, C4A76_17100, C4A76_17095, azoR, C4A76_00145, GCA_000374385_01419, C4A76_00120, C4A76_05080, GCA_000374385_01965, C4A76_17990, C4A76_17995, C4A76_13695, C4A76_16030, C4A76_16035, C4A76_16045, C4A76_06245, C4A76_08040, C4A76_19695, C4A76_20940, C4A76_20935, rpoD -> Mixed, incl. Small multidrug resistance protein, and Thioredoxin-like superfamily
C4A76_02350, rpoE, C4A76_12720, C4A76_12725, C4A76_24305, C4A76_12060, C4A76_00145, GCA_000374385_01419, C4A76_00120, GCA_000374385_01965, C4A76_17990, C4A76_17995, C4A76_13695, C4A76_06245, C4A76_08040, C4A76_19695, C4A76_20940, C4A76_20935, rpoD -> Mixed, incl. DSBA-like thioredoxin domain, and Arsenate reductase-like
rpoE, C4A76_00120, GCA_000374385_01965, C4A76_13695, C4A76_06245, C4A76_08040, rpoD -> Mixed, incl. RNA polymerase sigma-70, and Arsenate reductase-like
C4A76_02350, C4A76_24305, C4A76_12060, C4A76_19695, C4A76_20940, C4A76_20935 -> DSBA-like thioredoxin domain, and Glutaredoxin
C4A76_19140, C4A76_19135, C4A76_19130, C4A76_19125, C4A76_25615, C4A76_12445, C4A76_17105, C4A76_17100, C4A76_17095, azoR, C4A76_05080, C4A76_16030, C4A76_16035, C4A76_16045 -> Mixed, incl. Small multidrug resistance protein, and Tetracyclin repressor-like, C-terminal domain superfamily
C4A76_17105, C4A76_17100, C4A76_17095, azoR, C4A76_05080 -> Small multidrug resistance protein, and Transcriptional regulator TetR, C-terminal, Proteobacteria type
C4A76_19140, C4A76_19135, C4A76_19130, C4A76_19125, C4A76_25615 -> Mixed, incl. Sequence-specific double-stranded DNA binding, and Small multidrug resistance protein
C4A76_02205, speE, speB, C4A76_02290, C4A76_02295, C4A76_23030, C4A76_19150, C4A76_00210, C4A76_05055, C4A76_05060, C4A76_05065, C4A76_05070, C4A76_01630, C4A76_01635, C4A76_01640, mltG, C4A76_01650, C4A76_01655, ruvX, C4A76_01665, C4A76_01730, GCA_000374385_02601, rsmI, C4A76_13325, C4A76_13320, C4A76_13315, C4A76_13310, C4A76_13300, C4A76_13295, C4A76_13280, GCA_000374385_02749, C4A76_13270, C4A76_13265, C4A76_13260, C4A76_21260, C4A76_14585, C4A76_14660, GCA_000374385_03254, C4A76_14670, C4A76_01130, C4A76_01135, C4A76_01140, C4A76_01145, C4A76_01150, prmA, C4A76_01180, C4A76_06620, C4A76_06810, speH, C4A76_06400, C4A76_06405, C4A76_06565, C4A76_06570, C4A76_23280, C4A76_19990, C4A76_01065, C4A76_07730 -> Mixed, incl. S-adenosyl-L-methionine-dependent methyltransferase superfamily, and Elp3/MiaA/NifB-like, radical SAM core domain
C4A76_02205, C4A76_23030, C4A76_19150, C4A76_00210, C4A76_05055, C4A76_05060, C4A76_05065, C4A76_05070, C4A76_01630, C4A76_01635, C4A76_01640, mltG, C4A76_01650, C4A76_01655, ruvX, C4A76_01665, C4A76_01730, GCA_000374385_02601, C4A76_21260, C4A76_14585, C4A76_14660, GCA_000374385_03254, C4A76_14670, C4A76_01130, C4A76_01135, C4A76_01140, C4A76_01145, C4A76_01150, prmA, C4A76_01180, C4A76_06620, C4A76_06810, C4A76_06565, C4A76_06570, C4A76_23280, C4A76_19990, C4A76_07730 -> Mixed, incl. Elp3/MiaA/NifB-like, radical SAM core domain, and NUDIX hydrolase domain
C4A76_02205, C4A76_00210, C4A76_01630, C4A76_01635, C4A76_01640, mltG, C4A76_01650, C4A76_01655, ruvX, C4A76_01665, C4A76_14660, GCA_000374385_03254, C4A76_14670, C4A76_01130, C4A76_01135, C4A76_01140, C4A76_01145, C4A76_01150, prmA, C4A76_06620, C4A76_06565, C4A76_06570, C4A76_23280, C4A76_19990, C4A76_07730 -> Mixed, incl. NUDIX hydrolase domain, and Peptidase U32
C4A76_02205, C4A76_01630, C4A76_01635, C4A76_01640, mltG, C4A76_01650, C4A76_01655, ruvX, C4A76_01665, C4A76_06565, C4A76_06570, C4A76_23280, C4A76_19990, C4A76_07730 -> Mixed, incl. Peptidase U32, and Class I-like SAM-dependent O-methyltransferase
C4A76_01630, C4A76_01635, C4A76_01640, mltG, C4A76_01655, ruvX, C4A76_01665 -> Mixed, incl. Peptidase U32, and RNA capping
C4A76_02205, C4A76_06565, C4A76_06570, C4A76_19990, C4A76_07730 -> Mixed, incl. THUMP domain, and Methyltransferase domain
C4A76_01130, C4A76_01135, C4A76_01140, C4A76_01145, C4A76_01150, prmA -> Mixed, incl. Cell death, and Methylthiotransferase, conserved site
C4A76_23030, C4A76_19150, C4A76_05055, C4A76_05060, C4A76_05065, C4A76_05070, C4A76_01730, GCA_000374385_02601, C4A76_21260, C4A76_14585, C4A76_01180, C4A76_06810 -> Mixed, incl. Anaerobic coproporphyrinogen-III oxidase, and Flavodoxin-like
C4A76_19150, C4A76_05070, C4A76_01730, C4A76_14585, C4A76_01180 -> Anaerobic coproporphyrinogen-III oxidase, and Flavodoxin-like
speE, speB, C4A76_02290, C4A76_02295, rsmI, C4A76_13325, C4A76_13320, C4A76_13315, C4A76_13310, C4A76_13300, C4A76_13295, C4A76_13280, GCA_000374385_02749, C4A76_13270, C4A76_13265, C4A76_13260, speH, C4A76_06400, C4A76_01065 -> Mixed, incl. Spermidine biosynthetic process, and Sulfatase, N-terminal
rsmI, C4A76_13325, C4A76_13320, C4A76_13315, C4A76_13310, C4A76_13300, C4A76_13295 -> Mixed, incl. rRNA (cytosine) methyltransferase activity, and GIY-YIG endonuclease
C4A76_02125, C4A76_21275, C4A76_14605, GCA_000374385_03530, C4A76_22605, C4A76_07690 -> KR domain, and Sulfuric ester hydrolase activity
speE, speB, C4A76_13280, speH, C4A76_06400, C4A76_01065 -> Spermidine biosynthetic process
GCA_000374385_01969, GCA_000374385_01970, GCA_000374385_01971, GCA_000374385_01972, GCA_000374385_01973, GCA_000374385_01974, GCA_000374385_01975, GCA_000374385_01976, GCA_000374385_01977, GCA_000374385_01978 -> Mixed, incl. Ribose phosphate diphosphokinase activity, and Nicotinate phosphoribosyltransferase activity
GCA_000374385_01973, GCA_000374385_01974, GCA_000374385_01975, GCA_000374385_01976, GCA_000374385_01977 -> Uncharacterized
GCA_000374385_00490, C4A76_03930, mqnA, ubiX, C4A76_03945, menG, C4A76_03955, C4A76_03960, GCA_000374385_00506, GCA_000374385_00512, C4A76_04015, C4A76_04020, C4A76_04025, C4A76_04545, C4A76_10155, C4A76_10150, C4A76_10145, C4A76_05225, C4A76_05230, C4A76_05235, C4A76_05240, C4A76_05245, mqnC, C4A76_05255, C4A76_05260, C4A76_07185, C4A76_07190, C4A76_10800, C4A76_23215, mqnE, C4A76_18355, C4A76_18505, mqnD, mqnB, GCA_000374385_03942, C4A76_20055, C4A76_20050, C4A76_22200, C4A76_22195, C4A76_00850, C4A76_11105, cydB, cydD, cydC -> Mixed, incl. Quinone metabolic process, and Cytochrome complex
GCA_000374385_00490, C4A76_03930, mqnA, ubiX, C4A76_03945, menG, C4A76_03955, C4A76_03960, C4A76_04545, C4A76_10155, C4A76_10150, C4A76_10145, C4A76_05225, C4A76_05230, C4A76_05235, C4A76_05240, C4A76_05245, mqnC, C4A76_05255, C4A76_05260, C4A76_07185, C4A76_07190, C4A76_10800, C4A76_23215, mqnE, C4A76_18355, C4A76_18505, mqnD, mqnB, GCA_000374385_03942, C4A76_20055, C4A76_20050, C4A76_22200, C4A76_22195, C4A76_00850, C4A76_11105, cydB, cydD, cydC -> Mixed, incl. Quinone metabolic process, and Cytochrome complex
GCA_000374385_00490, C4A76_03930, mqnA, ubiX, C4A76_03945, menG, C4A76_03955, C4A76_03960, C4A76_04545, C4A76_10155, C4A76_10150, C4A76_10145, mqnC, C4A76_10800, mqnE, C4A76_18355, C4A76_18505, mqnD, mqnB, GCA_000374385_03942, C4A76_20055, C4A76_20050, C4A76_00850 -> Mixed, incl. Menaquinone metabolic process, and Methyltransferase type 11
C4A76_03930, mqnA, ubiX, C4A76_03945, menG, C4A76_03955, C4A76_03960, C4A76_04545, mqnC, mqnE, mqnD, mqnB -> Menaquinone metabolic process, and Ubiquinone metabolic process
mqnA, ubiX, C4A76_03945, C4A76_04545, mqnE -> Quinone metabolic process
C4A76_10155, C4A76_10150, C4A76_10145, C4A76_10800, C4A76_18355, C4A76_20055, C4A76_20050, C4A76_00850 -> Mixed, incl. ubiE/COQ5 methyltransferase family, and Methyltransferase type 11
C4A76_05225, C4A76_05230, C4A76_05235, C4A76_05240, C4A76_05245, C4A76_05255, C4A76_05260, C4A76_07185, C4A76_07190, C4A76_23215, C4A76_22200, C4A76_22195, C4A76_11105, cydB, cydD, cydC -> Mixed, incl. Cytochrome complex, and NADH oxidation
C4A76_07185, C4A76_07190, C4A76_22200, C4A76_22195, C4A76_11105, cydB, cydD, cydC -> Cytochrome complex, and Cytochrome ubiquinol oxidase subunit 2
C4A76_05225, C4A76_05230, C4A76_05235, C4A76_05240, C4A76_05245, C4A76_23215 -> Mixed, incl. NADH oxidation, and Polyprenyl synthetase
C4A76_14135, C4A76_14140, C4A76_14145, C4A76_14150, C4A76_14155 -> Biosynthesis of siderophore group nonribosomal peptides
GCA_000374385_00506, GCA_000374385_00512, C4A76_04015, C4A76_04020, C4A76_04025 -> Mixed, incl. Prokaryotic transglycosylase, active site, and Tryptophan RNA-binding attenuator protein-like domain superfamily
ung, C4A76_02200, C4A76_12750, C4A76_12840, C4A76_04315, C4A76_04310, mnmA, C4A76_04290, C4A76_09060, C4A76_09075, ku, GCA_000374385_01161, C4A76_00375, C4A76_00370, C4A76_00365, C4A76_00360, C4A76_00355, C4A76_00150, C4A76_13870, C4A76_13875, coaE, mutM, C4A76_13895, GCA_000374385_01829, C4A76_14000, GCA_000374385_01851, mutY, C4A76_14500, C4A76_11635, C4A76_11625, C4A76_06880, C4A76_06885, C4A76_21915, trmL, C4A76_21930, queG, rnhA, C4A76_21945, nfo, C4A76_06390, C4A76_07985, ytaF, C4A76_15740, C4A76_15750, C4A76_07685, ytaF-2, nth -> Mixed, incl. Base excision repair, and Manganese ion transmembrane transporter activity
ung, C4A76_12750, C4A76_12840, C4A76_09060, C4A76_09075, ku, GCA_000374385_01161, C4A76_00375, C4A76_00370, C4A76_00365, C4A76_00360, C4A76_00355, C4A76_00150, C4A76_14000, GCA_000374385_01851, mutY, C4A76_14500, C4A76_06880, C4A76_06885, C4A76_21915, trmL, C4A76_21930, queG, rnhA, C4A76_21945, nfo, C4A76_06390, C4A76_07985, C4A76_15740, C4A76_15750, nth -> Mixed, incl. Base excision repair, and Non-homologous end-joining
ung, C4A76_09060, C4A76_09075, ku, GCA_000374385_01161, C4A76_00375, C4A76_00370, C4A76_00365, C4A76_00360, C4A76_00355, C4A76_00150, mutY, C4A76_14500, C4A76_06880, C4A76_06885, C4A76_21930, nfo, C4A76_07985, C4A76_15740, C4A76_15750, nth -> Base excision repair, and Non-homologous end-joining
ung, C4A76_00375, C4A76_00370, C4A76_00365, C4A76_00360, C4A76_00355, mutY, C4A76_14500, C4A76_06880, C4A76_21930, nfo, C4A76_07985, nth -> Base excision repair, and 6-O-methylguanine DNA methyltransferase, DNA binding domain
